A KEGG organism pathway
Organism: Salegentibacter sp. T436 (Prokaryotes > Bacteria > Bacteroidota > Salegentibacter)
Genes are placed on KEGG's reference pathway by orthology. The organism may not use every step.
Only part of this genome's gene assignments is listed here.

## Reactions
  5-Oxopentanoate <=> Glutarate. 5-Oxopentanoate + NAD+ + H2O <=> Glutarate + NADH + H+ (R02401, EC 1.2.1.20). Catalysed by succinate-semialdehyde dehydrogenase / glutarate-semialdehyde dehydrogenase: AO058_09720, AO058_12495.
  Glutaryl-CoA => Crotonoyl-CoA. Glutaryl-CoA + Electron-transferring flavoprotein <=> Crotonoyl-CoA + Reduced electron-transferring flavoprotein + CO2 (R02488, EC 1.3.8.6). Catalysed by glutaryl-CoA dehydrogenase: AO058_00945, AO058_02515.
  Acetoacetyl-CoA => Acetyl-CoA. 2 Acetyl-CoA <=> CoA + Acetoacetyl-CoA (R00238, EC 2.3.1.9). Catalysed by acetyl-CoA C-acetyltransferase: AO058_12525.
  [Dihydrolipoyllysine-residue succinyltransferase] S-glutaryldihydrolipoyllysine => Glutaryl-CoA. Glutaryl-CoA + Enzyme N6-(dihydrolipoyl)lysine <=> CoA + [Dihydrolipoyllysine-residue succinyltransferase] S-glutaryldihydrolipoyllysine (R02571, EC 2.3.1.61). Catalysed by 2-oxoglutarate dehydrogenase E2 component (dihydrolipoamide succinyltransferase): AO058_02760, AO058_15590.
  Enzyme N6-(dihydrolipoyl)lysine => Enzyme N6-(lipoyl)lysine. Enzyme N6-(dihydrolipoyl)lysine + NAD+ <=> Enzyme N6-(lipoyl)lysine + NADH + H+ (R07618, EC 1.8.1.4). Catalysed by dihydrolipoyl dehydrogenase: AO058_06265, AO058_14615, AO058_14955.
  D-Lysine <=> 6-Amino-2-oxohexanoate. D-Lysine + 2-Oxo acid <=> 6-Amino-2-oxohexanoate + D-Amino acid (R02851, EC 2.6.1.21). Catalysed by D-alanine transaminase: AO058_15535.
  4-Trimethylammoniobutanal => 4-Trimethylammoniobutanoate. 4-Trimethylammoniobutanal + NAD+ + H2O <=> 4-Trimethylammoniobutanoate + NADH + H+ (R03283, EC 1.2.1.3). Catalysed by aldehyde dehydrogenase (NAD+): AO058_16760.

Name of this pathway: Lysine degradation - Salegentibacter sp. T436
KEGG pathway salt00310
Class: Metabolism > Amino acid metabolism
